MapMan bin: Vesicle trafficking > post-Golgi trafficking > target membrane fusion > membrane fusion complexes > Qc-type SNARE components > Bs14-group component
Species: Punica granatum
Database: MapMan bin assignment (PLAZA 5.0)
Identifier: 22.3.5.1.4.4
Parent bin: Vesicle trafficking > post-Golgi trafficking > target membrane fusion > membrane fusion complexes > Qc-type SNARE components

Genes assigned to this bin (3):
- PGR048G0003
- PGR031G1335
- PGR031G3610
